Phenylalanine metabolism - Aminipila terrae
KEGG pathway amic00360
Organism: Aminipila terrae (Prokaryotes > Bacteria > Clostridia > Aminipila)
Derived from the reference map by orthology, which does not show that the pathway is active here.
Class: Metabolism > Amino acid metabolism

[Reactions]
  Phenylacetic acid => Phenylacetyl-CoA. ATP + Phenylacetic acid + CoA <=> AMP + Diphosphate + Phenylacetyl-CoA (R02539, EC 6.2.1.30). Catalysed by phenylacetate-CoA ligase: Ami3637_13355, Ami3637_13365.
  (3S)-3-Hydroxyadipyl-CoA => 3-Oxoadipyl-CoA. (3S)-3-Hydroxyadipyl-CoA + NAD+ <=> 3-Oxoadipyl-CoA + NADH + H+ (R06941, EC 1.1.1.157). Catalysed by 3-hydroxybutyryl-CoA dehydrogenase: Ami3637_00955, Ami3637_06185.
  Phenylpyruvate <=> L-Phenylalanine. L-Phenylalanine + 2-Oxoglutarate <=> Phenylpyruvate + L-Glutamate (R00694, EC 2.6.1.1, 2.6.1.9). Catalysed by aspartate aminotransferase: Ami3637_16315; histidinol-phosphate aminotransferase: Ami3637_06685, Ami3637_12600.
